D-Amino acid metabolism - Pseudomonas paraeruginosa PA7
KEGG pathway pap00470
Organism: Pseudomonas paraeruginosa PA7 (Prokaryotes > Bacteria > other Gammaproteobacteria > Pseudomonas)
Genes are placed on KEGG's reference pathway by orthology. The organism may not use every step.
Class: Metabolism > Metabolism of other amino acids

[Hydroxyproline degradation, trans-4-hydroxy-L-proline => 2-oxoglutarate (module M00948, complete in this genome)]
(1) Hydroxyproline <=> cis-4-Hydroxy-D-proline (R03296, EC 5.1.1.8). Catalysed by 4-hydroxyproline epimerase: PSPA7_4122.
(2) cis-4-Hydroxy-D-proline => 1-Pyrroline-4-hydroxy-2-carboxylate. cis-4-Hydroxy-D-proline + Acceptor <=> 1-Pyrroline-4-hydroxy-2-carboxylate + Reduced acceptor (R11428, EC 1.5.99.-). Catalysed by D-hydroxyproline dehydrogenase subunit beta: PSPA7_4123; D-hydroxyproline dehydrogenase subunit alpha: PSPA7_4126; D-hydroxyproline dehydrogenase subunit gamma: PSPA7_4124.
(3) 1-Pyrroline-4-hydroxy-2-carboxylate => 2,5-Dioxopentanoate. 1-Pyrroline-4-hydroxy-2-carboxylate + H2O <=> 2,5-Dioxopentanoate + Ammonia (R02280, EC 3.5.4.22). Catalysed by 1-pyrroline-4-hydroxy-2-carboxylate deaminase: PSPA7_4138.
(4) 2,5-Dioxopentanoate => 2-Oxoglutarate. 2,5-Dioxopentanoate + NADP+ + H2O <=> 2-Oxoglutarate + NADPH + H+ (R00264, EC 1.2.1.26). Catalysed by 2,5-dioxopentanoate dehydrogenase: PSPA7_3072, PSPA7_4139.

[D-Arginine racemization, D-arginine => L-arginine (module M00947, complete in this genome)]
(1) D-Arginine => 5-Guanidino-2-oxopentanoate. D-Arginine + Acceptor + H2O <=> 5-Guanidino-2-oxopentanoate + Ammonia + Reduced acceptor (R11018, EC 1.4.99.6). Catalysed by D-arginine dehydrogenase: PSPA7_1242, PSPA7_2008.
(2) 5-Guanidino-2-oxopentanoate => L-Arginine. 5-Guanidino-2-oxopentanoate + NADH + H+ + Ammonia <=> L-Arginine + NAD+ + H2O (R11031, EC 1.4.1.25). Catalysed by L-arginine dehydrogenase: PSPA7_1243. Alternatively: 5-Guanidino-2-oxopentanoate + NADPH + H+ + Ammonia <=> L-Arginine + NADP+ + H2O (R11032, EC 1.4.1.25). Catalysed by L-arginine dehydrogenase: PSPA7_1243.

[Staphylopine biosynthesis, L-histidine => staphylopine (module M00949, partly present)]
(1) L-Histidine <=> D-Histidine. Reaction R12313. No gene is listed for this step.
(2) D-Histidine => (2S)-2-Amino-4-{[(1R)-1-carboxy-2-(1H-imidazol-4-yl)ethyl]amino}butanoate. S-Adenosyl-L-methionine + D-Histidine <=> (2S)-2-Amino-4-{[(1R)-1-carboxy-2-(1H-imidazol-4-yl)ethyl]amino}butanoate + 5'-Methylthioadenosine (R12341, EC 2.5.1.152). Catalysed by histidine 2-aminobutanoyltransferase: PSPA7_5555.
(3) (2S)-2-Amino-4-{[(1R)-1-carboxy-2-(1H-imidazol-4-yl)ethyl]amino}butanoate => Staphylopine. Staphylopine + NADP+ + H2O <=> (2S)-2-Amino-4-{[(1R)-1-carboxy-2-(1H-imidazol-4-yl)ethyl]amino}butanoate + Pyruvate + NADPH + H+ (R12237, EC 1.5.1.52). Catalysed by staphylopine/pseudopaline/yersinopine dehydrogenase: PSPA7_5554.

[Further reactions]
* L-Alanine <=> D-Alanine (R00401, EC 5.1.1.1). Catalysed by alanine racemase: alr2 (PSPA7_5657), alr1 (PSPA7_6076).
* D-Alanine => D-Alanyl-D-alanine. ATP + 2 D-Alanine <=> ADP + Orthophosphate + D-Alanyl-D-alanine (R01150, EC 6.3.2.4). Catalysed by D-alanine-D-alanine ligase: ddlA (PSPA7_0897), ddlB (PSPA7_4982).
* D-Glutamine => D-Glutamate. D-Glutamine + H2O <=> D-Glutamate + Ammonia (R01579, EC 3.5.1.2, 3.5.1.38). Catalysed by glutaminase: PSPA7_3635; glutamin-(asparagin-)ase: ansB (PSPA7_4048).
* D-Glutamate => UDP-N-acetylmuramoyl-L-alanyl-D-glutamate. ATP + UDP-N-acetylmuramoyl-L-alanine + D-Glutamate <=> ADP + Orthophosphate + UDP-N-acetylmuramoyl-L-alanyl-D-glutamate (R02783, EC 6.3.2.9). Catalysed by UDP-N-acetylmuramoylalanine--D-glutamate ligase: murD (PSPA7_4986).
* L-Glutamate <=> D-Glutamate (R00260, EC 5.1.1.3). Catalysed by glutamate racemase: murI (PSPA7_5311).
* D-Serine <=> Pyruvate. D-Serine <=> Pyruvate + Ammonia (R00221, EC 4.3.1.18). Catalysed by D-serine dehydratase: dsdA (PSPA7_1773).
* D-Phenylalanine => Phenylpyruvate. D-Phenylalanine + H2O + Quinone <=> Phenylpyruvate + Ammonia + Hydroquinone (R01374, EC 1.4.5.1). Catalysed by D-amino-acid dehydrogenase: PSPA7_5823, dadA (PSPA7_6078).
* LL-2,6-Diaminoheptanedioate <=> meso-2,6-Diaminoheptanedioate (R02735, EC 5.1.1.7). Catalysed by diaminopimelate epimerase: dapF (PSPA7_6021).
* meso-2,6-Diaminoheptanedioate => L-Lysine. meso-2,6-Diaminoheptanedioate <=> L-Lysine + CO2 (R00451, EC 4.1.1.20). Catalysed by diaminopimelate decarboxylase: lysA (PSPA7_6020).
* Pseudopaline + NADP+ + H2O <=> N-[(3S)-3-Amino-3-carboxypropyl]-L-histidine + 2-Oxoglutarate + NADPH + H+ (R13703). Catalysed by staphylopine/pseudopaline/yersinopine dehydrogenase: PSPA7_5554.

[Modules complete in this genome]
* D-Arginine racemization, D-arginine => L-arginine (M00947)
* Hydroxyproline degradation, trans-4-hydroxy-L-proline => 2-oxoglutarate (M00948)
